UDP-alpha-D-xylose biosynthesis in Lathyrus oleraceus

Class: Nucleotide-sugar biosynthesis. Proteins placed by automatic annotation (unreviewed entries).

Sub-pathway: UDP-alpha-D-xylose from UDP-alpha-D-glucuronate
Step 1 of 1: UDP-glucuronate decarboxylase (EC 4.1.1.35). Genes: uxs1 (Q9AV98)
  UDP-alpha-D-glucuronate + H(+) = UDP-alpha-D-xylose + CO2 [RHEA:23916]
